A KEGG organism pathway
Organism: Streptomyces violaceus (Prokaryotes > Bacteria > Actinomycetota > Streptomyces)
Projected from a reference pathway through KEGG orthologs, so not all of it need apply to this organism.

[Reactions]
* Demethylphosphinothricin => N-Acetyldemethylphosphinothricin. Demethylphosphinothricin + Acetyl-CoA <=> N-Acetyldemethylphosphinothricin + CoA (R08871, EC 2.3.1.183). Catalysed by phosphinothricin acetyltransferase: RI060_24680.
* L-Phosphinothricin => N-Acetylphosphinothricin. Acetyl-CoA + L-Phosphinothricin <=> CoA + N-Acetylphosphinothricin (R08938, EC 2.3.1.183). Catalysed by phosphinothricin acetyltransferase: RI060_24680.

This pathway is Phosphonate and phosphinate metabolism - Streptomyces violaceus.
KEGG pathway sjn00440
Class: Metabolism > Metabolism of other amino acids
